Pathway: Starch and sucrose metabolism - Anaerotignum propionicum
KEGG pathway cpro00500
Organism: Anaerotignum propionicum (Prokaryotes > Bacteria > Clostridia > Anaerotignum)
Genes are placed on KEGG's reference pathway by orthology. The organism may not use every step.
Class: Metabolism > Carbohydrate metabolism

[Glycogen biosynthesis, glucose-1P => glycogen/starch (module M00854, complete in this genome)]
1) D-Glucose 1-phosphate => UDP-glucose. Reaction R00289. No gene is listed for this step.
2) UDP-glucose => Amylose. Reaction R00292. No gene is listed for this step.
3) From the substrate of step 1: D-Glucose 1-phosphate => ADP-glucose. ATP + D-Glucose 1-phosphate <=> Diphosphate + ADP-glucose (R00948, EC 2.7.7.27). Catalysed by glucose-1-phosphate adenylyltransferase: glgC_1 (CPRO_26840), glgC_2 (CPRO_26850).
4) ADP-glucose => Amylose. ADP-glucose + Amylose <=> ADP + Amylose (R02421, EC 2.4.1.21). Catalysed by starch synthase: glgA (CPRO_03510).
5) Amylose <=> Starch (R02110, EC 2.4.1.18). Catalysed by 1,4-alpha-glucan branching enzyme: glgB (CPRO_02670).

[Glycogen degradation, glycogen => glucose-6P (module M00855, partly present)]
1) Starch => D-Glucose 1-phosphate. Starch + Orthophosphate <=> Amylose + D-Glucose 1-phosphate (R02111, EC 2.4.1.1). Catalysed by glycogen phosphorylase: glgP (CPRO_28860); 4-alpha-glucanotransferase: malQ (CPRO_02100).
2) D-Glucose 1-phosphate <=> D-Glucose 6-phosphate (R08639, EC 5.4.2.2). Catalysed by phosphoglucomutase: pgcA (CPRO_01990).

[Further reactions]
D-Glucose => D-Glucose 6-phosphate. ATP + D-Glucose <=> ADP + D-Glucose 6-phosphate (R00299, EC 2.7.1.2). Catalysed by glucokinase: glcK_1 (CPRO_06860), glcK_2 (CPRO_09890).
D-Glucose 6-phosphate <=> D-Fructose 6-phosphate (R00771, EC 5.3.1.9). Catalysed by glucose-6-phosphate isomerase: pgi (CPRO_27570).
Maltose => D-Glucose. Maltose + H2O <=> 2 D-Glucose (R00028, EC 3.2.1.20). Catalysed by alpha-glucosidase: tvaI (CPRO_13520).
Maltose => D-Glucose + Amylose. Amylose + n D-Glucose <=> n Maltose (R05196, EC 2.4.1.25). Catalysed by 4-alpha-glucanotransferase: malQ.
Sucrose => D-Glucose + D-Fructose. Sucrose + H2O <=> D-Fructose + D-Glucose (R00801, EC 3.2.1.20). Catalysed by alpha-glucosidase: tvaI.

[Modules complete in this genome]
Glycogen biosynthesis, glucose-1P => glycogen/starch (M00854)
